Organism: Daucus carota
Source: MapMan bin assignment (PLAZA 5.0)

Genes assigned to this bin (2):
- DCAR_019171
- DCAR_019347

MapMan bin: DNA damage response > base excision repair (BER) > apurinic/apyrimidinic (AP) endonuclease activities > AP-endonuclease (ARP)
Identifier: 14.5.10.3
Parent bin: DNA damage response > base excision repair (BER) > apurinic/apyrimidinic (AP) endonuclease activities
